Molybdopterin biosynthesis in Aquincola tertiaricarbonis RN12

Genome GCF_023573145.1 (Betaproteobacteria); 11 of 12 orthologous groups present.

- ModA, ABC-type molybdate transport system, periplasmic component (COG0725): MW290_RS13920 (WP_250195248.1, 232 aa), MW290_RS23700 (WP_250196809.1, 249 aa)
- ModB, ABC-type molybdate transport system, permease component (COG4149): MW290_RS23705 (WP_250196810.1, 228 aa)
- MoaA, GTP 3',8-cyclase MoaA (COG2896; EC 4.1.99.22): MW290_RS24980 (WP_250197052.1, 373 aa)
- MoaC, Molybdenum cofactor biosynthesis enzyme MoaC (COG0315; EC 4.6.1.17): MW290_RS15235 (WP_250198572.1, 162 aa)
- MoaE, Molybdopterin synthase catalytic subunit MoaE (COG0314; EC 2.8.1.12): MW290_RS24900 (WP_250197038.1, 180 aa)
- MoaD, Molybdopterin synthase sulfur carrier subunit MoaD (COG1977; EC 2.8.1.12): MW290_RS24910 (WP_250200105.1, 84 aa)
- MobA, Molybdopterin-guanine dinucleotide biosynthesis protein A (COG0746; EC 2.7.7.77): MW290_RS24985 (WP_250197053.1, 202 aa)
- MobB, Molybdopterin-guanine dinucleotide biosynthesis adapter protein (COG1763): MW290_RS24920 (WP_250197041.1, 190 aa)
- ThiF, Molybdopterin biosynthesis adenylyltransferase (COG0476; EC 2.7.7.80): MW290_RS05740 (WP_250196304.1, 256 aa)
- MoeA, Molybdopterin Mo-transferase (COG0303; EC 2.10.1.1): MW290_RS24915 (WP_250197040.1, 428 aa)
- MoaB, Molybdopterin adenylyltransferase MoaB/MogA (COG0521; EC 2.7.7.75): MW290_RS22480 (WP_250199882.1, 202 aa)
Not found in this genome: ModC (COG4148)
